MapMan bin: Phytohormone action > brassinosteroid > conjugation and degradation
Species: Lupinus albus
Database: MapMan bin assignment (PLAZA 5.0)
Identifier: 11.3.3
Parent bin: Phytohormone action > brassinosteroid
Child terms with annotated genes: Phytohormone action > brassinosteroid > conjugation and degradation > brassinosteroid hydroxylase (CYP72B) (1); Phytohormone action > brassinosteroid > conjugation and degradation > brassinosteroid acyltransferase (PIZZA) (1)

Phytohormone action > brassinosteroid > conjugation and degradation > brassinosteroid hydroxylase (CYP72B) (1):
Lalb_Chr13g0302071

Phytohormone action > brassinosteroid > conjugation and degradation > brassinosteroid acyltransferase (PIZZA) (1):
Lalb_Chr14g0361801
